Steroid degradation - Pimelobacter simplex
KEGG pathway psim00984
Organism: Pimelobacter simplex (Prokaryotes > Bacteria > Actinomycetota > Pimelobacter)
Projected from a reference pathway through KEGG orthologs, so not all of it need apply to this organism.
Class: Metabolism > Xenobiotics biodegradation and metabolism

[Reactions]
  Cholesterol => Cholest-4-en-3-one. Cholesterol + Oxygen <=> Cholest-4-en-3-one + Hydrogen peroxide (R01459, EC 1.1.3.6). Catalysed by cholesterol oxidase: KR76_09550, KR76_13200.
  Cholest-4-en-3-one => Delta4-Dafachronic acid. Cholest-4-en-3-one + 6 Reduced ferredoxin + 6 H+ + 3 Oxygen <=> Delta4-Dafachronic acid + 6 Oxidized ferredoxin + 4 H2O (R11357, EC 1.14.15.29). Catalysed by cholest-4-en-3-one 26-monooxygenase: KR76_14335.
  Androstenedione => Androsta-1,4-diene-3,17-dione. Androstenedione + Acceptor <=> Androsta-1,4-diene-3,17-dione + Reduced acceptor (R09884, EC 1.3.99.4). Catalysed by 3-oxosteroid 1-dehydrogenase: KR76_14500, KR76_27125.
  3-Hydroxy-9,10-secoandrosta-1,3,5(10)-triene-9,17-dione => 3,4-Dihydroxy-9,10-secoandrosta-1,3,5(10)-triene-9,17-dione. 3-Hydroxy-9,10-secoandrosta-1,3,5(10)-triene-9,17-dione + Reduced FMN + Oxygen <=> 3,4-Dihydroxy-9,10-secoandrosta-1,3,5(10)-triene-9,17-dione + FMN + H2O (R09819, EC 1.14.14.12). Catalysed by 3-hydroxy-9,10-secoandrosta-1,3,5(10)-triene-9,17-dione monooxygenase reductase component: KR76_14465, KR76_27090.
  3,4-Dihydroxy-9,10-secoandrosta-1,3,5(10)-triene-9,17-dione => 3-Hydroxy-5,9,17-trioxo-4,5:9,10-disecoandrosta-1(10),2-dien-4-oate. 3,4-Dihydroxy-9,10-secoandrosta-1,3,5(10)-triene-9,17-dione + Oxygen <=> 3-Hydroxy-5,9,17-trioxo-4,5:9,10-disecoandrosta-1(10),2-dien-4-oate (R04597, EC 1.13.11.25). Catalysed by 3,4-dihydroxy-9,10-secoandrosta-1,3,5(10)-triene-9,17-dione 4,5-dioxygenase: KR76_14470.
  3-Hydroxy-5,9,17-trioxo-4,5:9,10-disecoandrosta-1(10),2-dien-4-oate => 3-[(3aS,4S,7aS)-7a-Methyl-1,5-dioxo-octahydro-1H-inden-4-yl]propanoate. 3-Hydroxy-5,9,17-trioxo-4,5:9,10-disecoandrosta-1(10),2-dien-4-oate + H2O <=> 3-[(3aS,4S,7aS)-7a-Methyl-1,5-dioxo-octahydro-1H-inden-4-yl]propanoate + (2Z,4Z)-2-Hydroxyhexa-2,4-dienoate (R09883, EC 3.7.1.17). Catalysed by 4,5:9,10-diseco-3-hydroxy-5,9,17-trioxoandrosta-1(10),2-diene-4-oate hydrolase: KR76_14475.
  3-[(3aS,4S,7aS)-7a-Methyl-1,5-dioxo-octahydro-1H-inden-4-yl]propanoyl-CoA <=> 3-[(3aS,4S,5R,7aS)-5-Hydroxy-7a-methyl-1-oxooctahydro-1H-inden-4-yl]propanoyl-CoA (R13475, EC 1.1.-.-). Catalysed by hydroxylacyl dehydrogenase: KR76_14435.
  3-[(3aS,4S,5R,7aS)-5-Hydroxy-7a-methyl-1-oxooctahydro-1H-inden-4-yl]propanoyl-CoA => (2E)-3-[(3aS,4S,5R,7aS)-5-Hydroxy-7a-methyl-1-oxooctahydro-1H-inden-4-yl]prop-2-enoyl-CoA. 3-[(3aS,4S,5R,7aS)-5-Hydroxy-7a-methyl-1-oxooctahydro-1H-inden-4-yl]propanoyl-CoA + Acceptor <=> (2E)-3-[(3aS,4S,5R,7aS)-5-Hydroxy-7a-methyl-1-oxooctahydro-1H-inden-4-yl]prop-2-enoyl-CoA + Reduced acceptor (R13476, EC 1.3.99.-). Catalysed by 5OH-HIP-CoA dehydrogenase: KR76_14455.
  3-[(3aS,4S,5R,7aS)-5-Hydroxy-7a-methyl-1-oxooctahydro-1H-inden-4-yl]-3-hydroxypropanoyl-CoA <=> 3-[(3aS,4S,5R,7aS)-5-Hydroxy-7a-methyl-1-oxooctahydro-1H-inden-4-yl]-3-oxopropanoyl-CoA (R13478). Catalysed by 3-hydroxyl acyl-CoA dehydrogenase: KR76_14350.
  3-[(3aS,4S,5R,7aS)-5-Hydroxy-7a-methyl-1-oxooctahydro-1H-inden-4-yl]-3-oxopropanoyl-CoA => Acetyl-CoA + (3aS,4S,5R,7aS)-5-Hydroxy-7a-methyl-1-oxooctahydro-1H-indene-4-carboxyl-CoA. 3-[(3aS,4S,5R,7aS)-5-Hydroxy-7a-methyl-1-oxooctahydro-1H-inden-4-yl]-3-oxopropanoyl-CoA + CoA <=> (3aS,4S,5R,7aS)-5-Hydroxy-7a-methyl-1-oxooctahydro-1H-indene-4-carboxyl-CoA + Acetyl-CoA (R13479, EC 2.3.1.16). Catalysed by acetyl-CoA acyltransferase: KR76_09470, KR76_14430.
  (3aS,4S,5R,7aS)-5-Hydroxy-7a-methyl-1-oxooctahydro-1H-indene-4-carboxyl-CoA <=> (7aS)-7a-Methyl-1,5-dioxo-2,3,5,6,7,7a-hexahydro-1H-indene-4-carboxyl-CoA (R13480). Catalysed by hydroxylacyl dehydrogenase: KR76_14435; acyl-CoA dehydrogenase: KR76_14375.
  (7aS)-7a-Methyl-1,5-dioxo-2,3,5,6,7,7a-hexahydro-1H-indene-4-carboxyl-CoA => (3R)-2-(2-carboxyethyl)-3-methyl-6-oxocyclohex-1-ene-1-carboxyl-CoA. (7aS)-7a-Methyl-1,5-dioxo-2,3,5,6,7,7a-hexahydro-1H-indene-4-carboxyl-CoA + H2O <=> (3R)-2-(2-carboxyethyl)-3-methyl-6-oxocyclohex-1-ene-1-carboxyl-CoA (R13481, EC 4.1.-.-). Catalysed by HIEC-CoA hydrolase: KR76_14360.
  (3R)-2-(2-carboxyethyl)-3-methyl-6-oxocyclohex-1-ene-1-carboxyl-CoA => 9-Carboxy-6-methyl-3,7-dioxononanoyl-CoA. (3R)-2-(2-carboxyethyl)-3-methyl-6-oxocyclohex-1-ene-1-carboxyl-CoA + H2O <=> 9-Carboxy-6-methyl-3,7-dioxononanoyl-CoA (R13482, EC 4.1.-.-). Catalysed by COCHEA-CoA hydrolase beta subunit: KR76_25110.
  9-Carboxy-6-methyl-3,7-dioxononanoyl-CoA => Acetyl-CoA + 7-Carboxy-4-methyl-5-oxoheptanoyl-CoA. 9-Carboxy-6-methyl-3,7-dioxononanoyl-CoA + CoA <=> 7-Carboxy-4-methyl-5-oxoheptanoyl-CoA + Acetyl-CoA (R13483, EC 2.3.1.16). Catalysed by acetyl-CoA acyltransferase: KR76_09470, KR76_14430.
  7-Carboxy-4-methyl-5-oxoheptanoyl-CoA => (2E)-7-Carboxy-4-methyl-5-oxohept-2-enoyl-CoA. 7-Carboxy-4-methyl-5-oxoheptanoyl-CoA + Acceptor <=> (2E)-7-Carboxy-4-methyl-5-oxohept-2-enoyl-CoA + Reduced acceptor (R13484, EC 1.3.99.-). Catalysed by acyl-CoA dehydrogenase: KR76_14445.
  (2E)-7-Carboxy-4-methyl-5-oxohept-2-enoyl-CoA => 7-Carboxy-3-hydroxy-4-methyl-5-oxoheptanoyl-CoA. (2E)-7-Carboxy-4-methyl-5-oxohept-2-enoyl-CoA + H2O <=> 7-Carboxy-3-hydroxy-4-methyl-5-oxoheptanoyl-CoA (R13485, EC 4.2.1.-). Catalysed by enoyl-CoA hydratase: KR76_25020.
  (25S)-3-Oxocholest-4-en-26-oyl-CoA => 3-Oxocholest-4,24-dien-26-oyl-CoA. (25S)-3-Oxocholest-4-en-26-oyl-CoA + Acceptor <=> 3-Oxocholest-4,24-dien-26-oyl-CoA + Reduced acceptor (R13463, EC 1.3.99.-). Catalysed by 3-oxocholest-4-en-26-oyl-CoA dehydrogenase beta subunit: KR76_14180.
  (25R)-3-Oxocholest-4-en-26-oyl-CoA <=> (25S)-3-Oxocholest-4-en-26-oyl-CoA (R13462, EC 5.1.99.4). Catalysed by alpha-methylacyl-CoA racemase: KR76_00665.
  3,24-Dioxocholest-4-en-26-oyl-CoA => Propanoyl-CoA + 3-Oxochol-4-en-24-oyl-CoA. 3,24-Dioxocholest-4-en-26-oyl-CoA + CoA <=> 3-Oxochol-4-en-24-oyl-CoA + Propanoyl-CoA (R13467, EC 2.3.1.16). Catalysed by acetyl-CoA acyltransferase: KR76_09470, KR76_14430.
  3-Oxochol-4-en-24-oyl-CoA => 3-Oxochol-4,22-dien-24-oyl-CoA. 3-Oxochol-4-en-24-oyl-CoA + Acceptor <=> 3-Oxochol-4,22-dien-24-oyl-CoA + Reduced acceptor (R13468, EC 1.3.99.-). Catalysed by 3-oxochol-4-en-24-oyl-CoA dehydrogenase: KR76_12295.
  3,22-Dioxochol-4-en-24-oyl-CoA => Acetyl-CoA + 3-Oxopregnene-20-carboxyl-CoA. 3,22-Dioxochol-4-en-24-oyl-CoA + CoA <=> 3-Oxopregnene-20-carboxyl-CoA + Acetyl-CoA (R13471, EC 2.3.1.16). Catalysed by acetyl-CoA acyltransferase: KR76_09470, KR76_14430.
  3-Oxopregnene-20-carboxyl-CoA => 3-Oxo-4,17-pregnadiene-20-carboxyl-CoA. 3-Oxopregnene-20-carboxyl-CoA + Acceptor <=> 3-Oxo-4,17-pregnadiene-20-carboxyl-CoA + Reduced acceptor (R13472). Catalysed by 3-oxo-4-pregnene-20-carboxyl-CoA dehydrogenase beta subunit: KR76_12325.
  3-Oxo-4,17-pregnadiene-20-carboxyl-CoA => 17-Hydroxy-3-oxo-4-pregnene-20-carboxyl-CoA. 3-Oxo-4,17-pregnadiene-20-carboxyl-CoA + H2O <=> 17-Hydroxy-3-oxo-4-pregnene-20-carboxyl-CoA (R13473, EC 4.2.1.-). Catalysed by 3-oxo-4,17-pregnadiene-20-carboxyl-CoA hydratase alpha subunit: KR76_12330; 3-oxo-4,17-pregnadiene-20-carboxyl-CoA hydratase beta subunit: KR76_12340.
  17-Hydroxy-3-oxo-4-pregnene-20-carboxyl-CoA => Propanoyl-CoA + Androstenedione. 17-Hydroxy-3-oxo-4-pregnene-20-carboxyl-CoA <=> Androstenedione + Propanoyl-CoA (R13474, EC 4.1.3.-). Catalysed by 17-hydroxy-3-oxo-4-pregnene-20-carboxyl-CoA lyase: KR76_12345.
